Pathway: Butanoate metabolism - Drechmeria coniospora
KEGG pathway dcon00650
Organism: Drechmeria coniospora (Eukaryotes > Fungi > Ascomycetes > Sordariomycetes)
The steps and any description are KEGG's general ones. This genome's genes are matched to them by orthology.
Class: Metabolism > Carbohydrate metabolism

GABA (gamma-Aminobutyrate) shunt (module M00027, complete in this genome):
1) L-Glutamate => 4-Aminobutanoate. L-Glutamate <=> 4-Aminobutanoate + CO2 (R00261, EC 4.1.1.15). Catalysed by glutamate decarboxylase: DCS_05101 (63717744), DCS_06765 (63719408), DCS_08102 (63720745).
2) 4-Aminobutanoate <=> Succinate semialdehyde. 4-Aminobutanoate + 2-Oxoglutarate <=> Succinate semialdehyde + L-Glutamate (R01648, EC 2.6.1.19). Catalysed by 4-aminobutyrate aminotransferase / (S)-3-amino-2-methylpropionate transaminase: DCS_02584 (63715227).
3) Succinate semialdehyde => Succinate. Succinate semialdehyde + NAD+ + H2O <=> Succinate + NADH + H+ (R00713, EC 1.2.1.16). Catalysed by succinate-semialdehyde dehydrogenase / glutarate-semialdehyde dehydrogenase: DCS_06661 (63719304). Alternatively: Succinate semialdehyde + NADP+ + H2O <=> Succinate + NADPH + H+ (R00714, EC 1.2.1.16, 1.2.1.79). Catalysed by succinate-semialdehyde dehydrogenase / glutarate-semialdehyde dehydrogenase: DCS_06661.

Ketone body biosynthesis, acetyl-CoA => acetoacetate/3-hydroxybutyrate/acetone (module M00088, partly present):
1) Acetyl-CoA <=> Acetoacetyl-CoA. 2 Acetyl-CoA <=> CoA + Acetoacetyl-CoA (R00238, EC 2.3.1.9). Catalysed by acetyl-CoA C-acetyltransferase: DCS_00445 (63713088), DCS_04609 (63717252).
2) Acetoacetyl-CoA + Acetyl-CoA => (S)-3-Hydroxy-3-methylglutaryl-CoA. (S)-3-Hydroxy-3-methylglutaryl-CoA + CoA <=> Acetyl-CoA + H2O + Acetoacetyl-CoA (R01978, EC 2.3.3.10). Catalysed by hydroxymethylglutaryl-CoA synthase: DCS_06852 (63719495).
3) (S)-3-Hydroxy-3-methylglutaryl-CoA => Acetoacetate + Acetyl-CoA. (S)-3-Hydroxy-3-methylglutaryl-CoA <=> Acetyl-CoA + Acetoacetate (R01360, EC 4.1.3.4). Catalysed by hydroxymethylglutaryl-CoA lyase: DCS_02343 (63714986).
4) Acetoacetate <=> (R)-3-Hydroxybutanoate. Reaction R01361. No gene is listed for this step.
5) From the product of step 3: Acetoacetate => Acetone. Reaction R01366. No gene is listed for this step.

Further reactions:
* Acetoacetate <=> Acetoacetyl-CoA. Succinyl-CoA + Acetoacetate <=> Succinate + Acetoacetyl-CoA (R00410, EC 2.8.3.5). Catalysed by 3-oxoacid CoA-transferase: DCS_00140 (63712783), DCS_04086 (63716729).
* Acetoacetate => Acetoacetyl-CoA. ATP + Acetoacetate + CoA <=> AMP + Diphosphate + Acetoacetyl-CoA (R01357, EC 6.2.1.16). Catalysed by acetoacetyl-CoA synthetase: DCS_02637 (63715280), DCS_03637 (63716280).
* Propan-2-ol <=> Acetone. Propan-2-ol + NAD+ <=> Acetone + NADH + H+ (R10703, EC 1.1.1.-). Catalysed by alcohol dehydrogenase: DCS_03384 (63716027).
* Pyruvate => (S)-2-Acetolactate. (S)-2-Acetolactate + CO2 <=> 2 Pyruvate (R00226, EC 2.2.1.6). Catalysed by acetolactate synthase I/II/III large subunit: DCS_06676 (63719319); acetolactate synthase I/III small subunit: DCS_07688 (63720331).
* Crotonoyl-CoA <=> (S)-3-Hydroxybutanoyl-CoA. (S)-3-Hydroxybutanoyl-CoA <=> Crotonoyl-CoA + H2O (R03026, EC 4.2.1.17). Catalysed by enoyl-CoA hydratase: DCS_01207 (63713850), DCS_02498 (63715141).
* (S)-3-Hydroxybutanoyl-CoA <=> Acetoacetyl-CoA. (S)-3-Hydroxybutanoyl-CoA + NADP+ <=> Acetoacetyl-CoA + NADPH + H+ (R01976, EC 1.1.1.157). Catalysed by 3-hydroxybutyryl-CoA dehydrogenase: DCS_02609 (63715252).
* 2-Oxoglutarate => 2-Hydroxyglutarate. 2-Hydroxyglutarate + FAD <=> 2-Oxoglutarate + FADH2 (R03534, EC 1.1.99.2). Catalysed by 2-hydroxyglutarate dehydrogenase: DCS_00544 (63713187).

Modules complete in this genome:
* GABA (gamma-Aminobutyrate) shunt (M00027)
